Regulon: Jcr4S00063.120 targets
Species: Jatropha curcas
Database: PlantRegMap
Method: promoter scan with the factor's binding motif, no further support

Genes with the motif in their promoter (697):
Jcr4S00002.390, Jcr4S00004.210, Jcr4S00009.50, Jcr4S00022.280, Jcr4S00025.210, Jcr4S00035.150, Jcr4S00037.180, Jcr4S00037.240, Jcr4S00038.140, Jcr4S00051.10, Jcr4S00053.120, Jcr4S00057.90, Jcr4S00112.210, Jcr4S00116.10, Jcr4S00117.40, Jcr4S00118.100, Jcr4S00137.130, Jcr4S00142.20, Jcr4S00146.10, Jcr4S00149.130, Jcr4S00151.130, Jcr4S00153.100, Jcr4S00154.80, Jcr4S00160.120, Jcr4S00183.20,
Jcr4S00184.160, Jcr4S00187.60, Jcr4S00190.80, Jcr4S00208.60, Jcr4S00211.50, Jcr4S00223.20, Jcr4S00232.160, Jcr4S00240.270, Jcr4S00241.140, Jcr4S00242.30, Jcr4S00247.90, Jcr4S00254.30, Jcr4S00264.50, Jcr4S00304.100, Jcr4S00320.60, Jcr4S00335.130, Jcr4S00335.160, Jcr4S00342.20, Jcr4S00381.40, Jcr4S00391.10, Jcr4S00410.40, Jcr4S00468.20, Jcr4S00484.100, Jcr4S00499.70, Jcr4S00500.20,
Jcr4S00504.50, Jcr4S00524.50, Jcr4S00539.40, Jcr4S00540.20, Jcr4S00572.30, Jcr4S00591.80, Jcr4S00599.80, Jcr4S00600.60, Jcr4S00602.80, Jcr4S00633.60, Jcr4S00637.70, Jcr4S00646.100, Jcr4S00647.110, Jcr4S00667.60, Jcr4S00670.110, Jcr4S00670.60, Jcr4S00674.20, Jcr4S00696.20, Jcr4S00716.20, Jcr4S00736.160, Jcr4S00769.100, Jcr4S00818.100, Jcr4S00835.10, Jcr4S00835.20, Jcr4S00867.60,
Jcr4S00911.70, Jcr4S00917.20, Jcr4S00953.40, Jcr4S00957.20, Jcr4S00983.20, Jcr4S01060.50, Jcr4S01060.60, Jcr4S01104.50, Jcr4S01153.40, Jcr4S01166.30, Jcr4S01196.50, Jcr4S01222.20, Jcr4S01254.30, Jcr4S01269.80, Jcr4S01288.30, Jcr4S01304.50, Jcr4S01313.10, Jcr4S01317.60, Jcr4S01337.30, Jcr4S01376.30, Jcr4S01447.50, Jcr4S01456.30, Jcr4S01457.10, Jcr4S01462.10, Jcr4S01469.40,
Jcr4S01510.40, Jcr4S01522.10, Jcr4S01553.10, Jcr4S01554.50, Jcr4S01567.80, Jcr4S01569.70, Jcr4S01584.30, Jcr4S01597.40, Jcr4S01616.50, Jcr4S01630.40, Jcr4S01651.40, Jcr4S01664.60, Jcr4S01690.30, Jcr4S01707.20, Jcr4S01731.10, Jcr4S01738.20, Jcr4S01791.30, Jcr4S01803.70, Jcr4S01829.50, Jcr4S01839.30, Jcr4S01866.70, Jcr4S01886.10, Jcr4S01888.10, Jcr4S01906.50, Jcr4S01932.10,
Jcr4S01982.40, Jcr4S01991.10, Jcr4S02023.20, Jcr4S02051.10, Jcr4S02095.20, Jcr4S02100.10, Jcr4S02101.20, Jcr4S02161.50, Jcr4S02239.20, Jcr4S02268.20, Jcr4S02276.10, Jcr4S02291.60, Jcr4S02351.20, Jcr4S02357.60, Jcr4S02382.10, Jcr4S02398.10, Jcr4S02407.20, Jcr4S02414.10, Jcr4S02449.20, Jcr4S02463.10, Jcr4S02465.20, Jcr4S02501.10, Jcr4S02515.10, Jcr4S02524.20, Jcr4S02542.70,
Jcr4S02564.10, Jcr4S02569.20, Jcr4S02619.10, Jcr4S02624.10, Jcr4S02701.20, Jcr4S02722.30, Jcr4S02734.80, Jcr4S02745.30, Jcr4S02766.20, Jcr4S02776.10, Jcr4S02778.20, Jcr4S02778.30, Jcr4S02781.20, Jcr4S02838.70, Jcr4S02841.30, Jcr4S02849.70, Jcr4S02872.20, Jcr4S02885.10, Jcr4S02902.50, Jcr4S02965.40, Jcr4S02985.100, Jcr4S02999.40, Jcr4S03046.30, Jcr4S03106.30, Jcr4S03121.10,
Jcr4S03132.30, Jcr4S03186.20, Jcr4S03277.20, Jcr4S03306.20, Jcr4S03351.20, Jcr4S03381.30, Jcr4S03384.50, Jcr4S03385.20, Jcr4S03466.20, Jcr4S03496.20, Jcr4S03528.30, Jcr4S03534.30, Jcr4S03585.50, Jcr4S03590.10, Jcr4S03601.20, Jcr4S03638.30, Jcr4S03653.20, Jcr4S03668.20, Jcr4S03793.10, Jcr4S03799.30, Jcr4S03874.60, Jcr4S03888.10, Jcr4S03902.40, Jcr4S04000.20, Jcr4S04028.10,
Jcr4S04122.20, Jcr4S04139.30, Jcr4S04139.40, Jcr4S04283.10, Jcr4S04296.40, Jcr4S04380.50, Jcr4S04461.40, Jcr4S04463.30, Jcr4S04470.20, Jcr4S04491.10, Jcr4S04507.60, Jcr4S04523.50, Jcr4S04523.60, Jcr4S04670.40, Jcr4S04687.20, Jcr4S04687.30, Jcr4S04705.20, Jcr4S04705.30, Jcr4S04732.50, Jcr4S04737.20, Jcr4S04786.40, Jcr4S04904.10, Jcr4S04913.10, Jcr4S04913.20, Jcr4S04954.40,
Jcr4S05003.60, Jcr4S05209.10, Jcr4S05223.20, Jcr4S05228.20, Jcr4S05248.20, Jcr4S05289.20, Jcr4S05308.30, Jcr4S05317.10, Jcr4S05410.10, Jcr4S05423.10, Jcr4S05431.30, Jcr4S05465.30, Jcr4S05525.40, Jcr4S05528.40, Jcr4S05532.20, Jcr4S05579.20, Jcr4S05584.10, Jcr4S05612.50, Jcr4S05629.10, Jcr4S05638.10, Jcr4S05750.10, Jcr4S05759.30, Jcr4S05850.20, Jcr4S05851.20, Jcr4S05900.10,
Jcr4S05901.10, Jcr4S05922.50, Jcr4S06055.20, Jcr4S06083.30, Jcr4S06163.10, Jcr4S06228.30, Jcr4S06243.10, Jcr4S06290.20, Jcr4S06308.40, Jcr4S06311.20, Jcr4S06344.40, Jcr4S06355.10, Jcr4S06377.10, Jcr4S06386.10, Jcr4S06473.30, Jcr4S06497.30, Jcr4S06534.10, Jcr4S06572.10, Jcr4S06666.10, Jcr4S06706.20, Jcr4S06762.10, Jcr4S06763.20, Jcr4S06806.30, Jcr4S06826.20, Jcr4S06893.10,
Jcr4S07020.10, Jcr4S07091.30, Jcr4S07131.30, Jcr4S07141.20, Jcr4S07157.50, Jcr4S07172.20, Jcr4S07187.10, Jcr4S07259.30, Jcr4S07268.20, Jcr4S07268.30, Jcr4S07494.30, Jcr4S07583.10, Jcr4S07616.20, Jcr4S07642.10, Jcr4S07673.10, Jcr4S07744.10, Jcr4S07750.30, Jcr4S07833.20, Jcr4S07915.20, Jcr4S07923.10, Jcr4S07951.10, Jcr4S08014.20, Jcr4S08086.10, Jcr4S08110.50, Jcr4S08133.30,
Jcr4S08218.10, Jcr4S08220.40, Jcr4S08230.10, Jcr4S08269.20, Jcr4S08331.40, Jcr4S08409.10, Jcr4S08494.10, Jcr4S08641.20, Jcr4S08726.10, Jcr4S08752.30, Jcr4S08790.10, Jcr4S09085.10, Jcr4S09127.10, Jcr4S09139.10, Jcr4S09159.10, Jcr4S09167.10, Jcr4S09228.10, Jcr4S09250.10, Jcr4S09279.20, Jcr4S09305.10, Jcr4S09314.10, Jcr4S09377.30, Jcr4S09451.40, Jcr4S09458.10, Jcr4S09472.20,
Jcr4S09504.20, Jcr4S09531.10, Jcr4S09542.20, Jcr4S09543.30, Jcr4S09573.30, Jcr4S09586.10, Jcr4S09601.10, Jcr4S09668.10, Jcr4S09688.10, Jcr4S09722.30, Jcr4S09751.20, Jcr4S09751.30, Jcr4S09752.30, Jcr4S09754.30, Jcr4S09756.40, Jcr4S09782.30, Jcr4S09804.30, Jcr4S09853.10, Jcr4S09855.20, Jcr4S09865.30, Jcr4S09866.10, Jcr4S09927.10, Jcr4S10092.20, Jcr4S10101.20, Jcr4S10124.10,
Jcr4S10318.10, Jcr4S10365.20, Jcr4S10459.10, Jcr4S10652.40, Jcr4S10696.20, Jcr4S10996.10, Jcr4S11084.40, Jcr4S11091.20, Jcr4S11157.20, Jcr4S11195.10, Jcr4S11199.10, Jcr4S11403.10, Jcr4S11494.10, Jcr4S11517.10, Jcr4S11771.20, Jcr4S11781.10, Jcr4S12184.10, Jcr4S12217.10, Jcr4S12305.10, Jcr4S12457.10, Jcr4S12465.10, Jcr4S12563.10, Jcr4S12681.10, Jcr4S12744.10, Jcr4S12922.10,
Jcr4S12938.10, Jcr4S12959.30, Jcr4S12974.40, Jcr4S13053.50, Jcr4S13063.10, Jcr4S13095.10, Jcr4S13141.10, Jcr4S13166.10, Jcr4S13180.20, Jcr4S13205.20, Jcr4S13212.40, Jcr4S13231.10, Jcr4S13234.10, Jcr4S13286.20, Jcr4S13348.10, Jcr4S13376.20, Jcr4S13454.10, Jcr4S13460.10, Jcr4S13464.10, Jcr4S13466.20, Jcr4S13527.10, Jcr4S13588.10, Jcr4S13630.10, Jcr4S13643.10, Jcr4S13693.20,
Jcr4S13760.30, Jcr4S13764.60, Jcr4S13785.10, Jcr4S13796.20, Jcr4S13815.60, Jcr4S13837.10, Jcr4S13853.10, Jcr4S13883.10, Jcr4S14114.20, Jcr4S14196.30, Jcr4S14420.10, Jcr4S14426.10, Jcr4S14444.10, Jcr4S14582.20, Jcr4S14601.10, Jcr4S14980.10, Jcr4S15021.10, Jcr4S15222.10, Jcr4S15374.10, Jcr4S15425.20, Jcr4S15518.30, Jcr4S15651.30, Jcr4S15709.10, Jcr4S15771.10, Jcr4S15813.10,
Jcr4S15813.20, Jcr4S15907.30, Jcr4S15920.10, Jcr4S15920.40, Jcr4S15945.30, Jcr4S15951.10, Jcr4S15976.10, Jcr4S15988.10, Jcr4S15991.10, Jcr4S16001.10, Jcr4S16028.30, Jcr4S16045.10, Jcr4S16059.30, Jcr4S16089.40, Jcr4S16177.30, Jcr4S16191.10, Jcr4S16242.20, Jcr4S16268.10, Jcr4S16278.10, Jcr4S16387.10, Jcr4S16427.10, Jcr4S16458.10, Jcr4S16466.20, Jcr4S16470.20, Jcr4S16526.10,
Jcr4S16536.10, Jcr4S16593.10, Jcr4S16620.20, Jcr4S16669.30, Jcr4S16687.40, Jcr4S16710.10, Jcr4S16728.20, Jcr4S16744.10, Jcr4S16772.10, Jcr4S16930.10, Jcr4S16949.10, Jcr4S16952.30, Jcr4S16997.10, Jcr4S17048.10, Jcr4S17136.10, Jcr4S17448.10, Jcr4S17456.10, Jcr4S17639.20, Jcr4S17707.10, Jcr4S18118.10, Jcr4S18130.10, Jcr4S18203.10, Jcr4S18217.10, Jcr4S18236.10, Jcr4S18332.10,
Jcr4S18360.10, Jcr4S18698.10, Jcr4S18726.10, Jcr4S18741.10, Jcr4S18753.10, Jcr4S18884.10, Jcr4S18921.10, Jcr4S18938.10, Jcr4S19033.10, Jcr4S19082.10, Jcr4S19179.10, Jcr4S19185.10, Jcr4S19413.20, Jcr4S19414.10, Jcr4S19599.10, Jcr4S19632.10, Jcr4S19712.10, Jcr4S19712.20, Jcr4S19726.10, Jcr4S19800.10, Jcr4S19954.10, Jcr4S19981.10, Jcr4S20056.20, Jcr4S20149.10, Jcr4S20254.20,
Jcr4S20261.10, Jcr4S20278.30, Jcr4S20329.10, Jcr4S20330.10, Jcr4S20380.30, Jcr4S20511.10, Jcr4S20577.10, Jcr4S20611.10, Jcr4S20617.10, Jcr4S20726.10, Jcr4S20755.10, Jcr4S20778.10, Jcr4S20781.20, Jcr4S20869.10, Jcr4S20872.10, Jcr4S20887.10, Jcr4S20925.10, Jcr4S21037.10, Jcr4S21046.10, Jcr4S21053.20, Jcr4S21169.10, Jcr4S21176.10, Jcr4S21270.10, Jcr4S21272.10, Jcr4S21292.20,
Jcr4S21386.10, Jcr4S21388.30, Jcr4S21399.30, Jcr4S21493.50, Jcr4S21573.10, Jcr4S21582.10, Jcr4S21631.40, Jcr4S22045.10, Jcr4S22102.10, Jcr4S22524.10, Jcr4S22709.10, Jcr4S22737.20, Jcr4S23408.10, Jcr4S23591.10, Jcr4S23747.10, Jcr4S23760.10, Jcr4S23928.10, Jcr4S24031.10, Jcr4S24119.20, Jcr4S24142.10, Jcr4S24166.10, Jcr4S24406.10, Jcr4S24459.20, Jcr4S25030.10, Jcr4S25185.10,
Jcr4S25422.10, Jcr4S25521.10, Jcr4S25582.10, Jcr4S25615.10, Jcr4S25768.10, Jcr4S25921.20, Jcr4S25964.40, Jcr4S26138.10, Jcr4S26232.10, Jcr4S26395.10, Jcr4S26406.10, Jcr4S26416.10, Jcr4S26482.10, Jcr4S26498.10, Jcr4S26500.10, Jcr4S26512.10, Jcr4S26513.10, Jcr4S26623.10, Jcr4S26637.10, Jcr4S26648.20, Jcr4S26655.10, Jcr4S26666.10, Jcr4S26685.20, Jcr4S26685.30, Jcr4S26713.10,
Jcr4S26731.10, Jcr4S26775.10, Jcr4S26776.10, Jcr4S26789.10, Jcr4S26838.10, Jcr4S26862.10, Jcr4S26865.30, Jcr4S26894.10, Jcr4S26926.10, Jcr4S26939.20, Jcr4S26968.30, Jcr4S26995.10, Jcr4S27022.10, Jcr4S27093.10, Jcr4S27135.10, Jcr4S27141.20, Jcr4S27189.10, Jcr4S27221.10, Jcr4S27233.20, Jcr4S27355.10, Jcr4S27456.20, Jcr4S27463.20, Jcr4S27475.10, Jcr4S27550.20, Jcr4S27560.10,
Jcr4S27665.10, Jcr4S27843.10, Jcr4S27925.10, Jcr4S28123.10, Jcr4S28186.10, Jcr4S28299.20, Jcr4S28363.10, Jcr4S28389.30, Jcr4S28505.10, Jcr4S28626.10, Jcr4S28665.30, Jcr4U28881.50, Jcr4U28885.10, Jcr4U28890.10, Jcr4U28896.10, Jcr4U28909.10, Jcr4U28926.20, Jcr4U28971.10, Jcr4U29017.20, Jcr4U29024.30, Jcr4U29038.30, Jcr4U29054.10, Jcr4U29078.10, Jcr4U29175.20, Jcr4U29189.20,
Jcr4U29212.10, Jcr4U29238.10, Jcr4U29246.10, Jcr4U29271.10, Jcr4U29315.20, Jcr4U29391.30, Jcr4U29438.10, Jcr4U29480.10, Jcr4U29517.10, Jcr4U29612.10, Jcr4U29665.10, Jcr4U29708.20, Jcr4U29742.10, Jcr4U29838.20, Jcr4U30253.10, Jcr4U30281.10, Jcr4U30291.10, Jcr4U30308.10, Jcr4U30314.10, Jcr4U30352.10, Jcr4U30361.10, Jcr4U30366.10, Jcr4U30450.20, Jcr4U30452.10, Jcr4U30465.10,
Jcr4U30738.10, Jcr4U30838.10, Jcr4U30883.10, Jcr4U31089.10, Jcr4U31089.20, Jcr4U31135.20, Jcr4U31145.10, Jcr4U31147.10, Jcr4U31186.10, Jcr4U31193.10, Jcr4U31200.10, Jcr4U31225.10, Jcr4U31238.10, Jcr4U31288.20, Jcr4U31372.10, Jcr4U31476.10, Jcr4U31476.20, Jcr4U31486.30, Jcr4U31623.10, Jcr4U31644.10, Jcr4U31656.10, Jcr4U31813.10, Jcr4U31818.20, Jcr4U31892.10, Jcr4U31916.10,
Jcr4U31938.10, Jcr4U32257.10, Jcr4U32387.10, Jcr4U32454.10, Jcr4U32465.10, Jcr4U32679.10, Jcr4U32738.10, Jcr4U33090.10, Jcr4U33119.10, Jcr4U33210.10, Jcr4U33372.20, Jcr4U33438.10, Jcr4U34069.10, Jcr4U34675.10, Jcr4U34840.10, Jcr4U35045.10, Jcr4U35165.10, Jcr4U35497.10, Jcr4U35969.10, Jcr4U36273.10, Jcr4U36858.10, Jcr4U37093.10
